A KEGG organism pathway
Organism: Campylobacter hyointestinalis (Prokaryotes > Bacteria > Campylobacterota > Campylobacter)
Derived from the reference map by orthology, which does not show that the pathway is active here.

[Reactions]
L-Tyrosine => L-Tyrosyl-tRNA(Tyr). ATP + L-Tyrosine + tRNA(Tyr) <=> AMP + Diphosphate + L-Tyrosyl-tRNA(Tyr) (R02918, EC 6.1.1.1). Catalysed by tyrosyl-tRNA synthetase: tyrS (CHH_0560).
L-Alanine => L-Alanyl-tRNA. ATP + L-Alanine + tRNA(Ala) <=> AMP + Diphosphate + L-Alanyl-tRNA (R03038, EC 6.1.1.7). Catalysed by alanyl-tRNA synthetase: alaS (CHH_1096).
L-Arginine => L-Arginyl-tRNA(Arg). ATP + L-Arginine + tRNA(Arg) <=> AMP + Diphosphate + L-Arginyl-tRNA(Arg) (R03646, EC 6.1.1.19). Catalysed by arginyl-tRNA synthetase: argS (CHH_0326).
L-Asparaginyl-tRNA(Asn) => L-Aspartyl-tRNA(Asn). L-Asparaginyl-tRNA(Asn) + L-Glutamate + Orthophosphate + ADP <=> L-Aspartyl-tRNA(Asn) + L-Glutamine + ATP + H2O (R04212, EC 6.3.5.6). Catalysed by aspartyl-tRNA(Asn)/glutamyl-tRNA(Gln) amidotransferase subunit A: gatA (CHH_0544); aspartyl-tRNA(Asn)/glutamyl-tRNA(Gln) amidotransferase subunit B: gatB (CHH_0703); aspartyl-tRNA(Asn)/glutamyl-tRNA(Gln) amidotransferase subunit C: gatC (CHH_0614).
L-Cysteine => L-Cysteinyl-tRNA(Cys). ATP + L-Cysteine + tRNA(Cys) <=> AMP + Diphosphate + L-Cysteinyl-tRNA(Cys) (R03650, EC 6.1.1.16). Catalysed by cysteinyl-tRNA synthetase: cysS (CHH_0717).
L-Glutamate => L-Glutamyl-tRNA(Gln). ATP + L-Glutamate + tRNA(Gln) <=> AMP + Diphosphate + L-Glutamyl-tRNA(Gln) (R03651, EC 6.1.1.24). Catalysed by nondiscriminating glutamyl-tRNA synthetase: gltX1 (CHH_0407).
Glutaminyl-tRNA => L-Glutamyl-tRNA(Gln). Glutaminyl-tRNA + L-Glutamate + Orthophosphate + ADP <=> L-Glutamyl-tRNA(Gln) + L-Glutamine + ATP + H2O (R03905, EC 6.3.5.7). Catalysed by aspartyl-tRNA(Asn)/glutamyl-tRNA(Gln) amidotransferase subunit A: gatA; aspartyl-tRNA(Asn)/glutamyl-tRNA(Gln) amidotransferase subunit B: gatB; aspartyl-tRNA(Asn)/glutamyl-tRNA(Gln) amidotransferase subunit C: gatC.
Glycine => Glycyl-tRNA(Gly). ATP + Glycine + tRNA(Gly) <=> AMP + Diphosphate + Glycyl-tRNA(Gly) (R03654, EC 6.1.1.14). Catalysed by glycyl-tRNA synthetase alpha chain: glyQ (CHH_1123); glycyl-tRNA synthetase beta chain: glyS (CHH_0768).
L-Histidine => L-Histidyl-tRNA(His). ATP + L-Histidine + tRNA(His) <=> AMP + Diphosphate + L-Histidyl-tRNA(His) (R03655, EC 6.1.1.21). Catalysed by histidyl-tRNA synthetase: hisS (CHH_0956), hisZ (CHH_1441).
L-Isoleucine => L-Isoleucyl-tRNA(Ile). ATP + L-Isoleucine + tRNA(Ile) <=> AMP + Diphosphate + L-Isoleucyl-tRNA(Ile) (R03656, EC 6.1.1.5). Catalysed by isoleucyl-tRNA synthetase: ileS (CHH_0543).
L-Leucine => L-Leucyl-tRNA. ATP + L-Leucine + tRNA(Leu) <=> AMP + Diphosphate + L-Leucyl-tRNA (R03657, EC 6.1.1.4). Catalysed by leucyl-tRNA synthetase: leuS (CHH_1066).
L-Lysine => L-Lysyl-tRNA. ATP + L-Lysine + tRNA(Lys) <=> AMP + Diphosphate + L-Lysyl-tRNA (R03658, EC 6.1.1.6). Catalysed by lysyl-tRNA synthetase, class II: lysS (CHH_0618).
L-Methionine => L-Methionyl-tRNA. ATP + L-Methionine + tRNA(Met) <=> AMP + Diphosphate + L-Methionyl-tRNA (R03659, EC 6.1.1.10). Catalysed by methionyl-tRNA synthetase: metS (CHH_0724).
L-Methionyl-tRNA + 10-Formyltetrahydrofolate <=> Tetrahydrofolate + N-Formylmethionyl-tRNA (R03940, EC 2.1.2.9). Catalysed by methionyl-tRNA formyltransferase: fmt (CHH_1572).
L-Phenylalanine => L-Phenylalanyl-tRNA(Phe). ATP + L-Phenylalanine + tRNA(Phe) <=> AMP + Diphosphate + L-Phenylalanyl-tRNA(Phe) (R03660, EC 6.1.1.20). Catalysed by phenylalanyl-tRNA synthetase alpha chain: pheS (CHH_1263); phenylalanyl-tRNA synthetase beta chain: pheT (CHH_1262).
L-Proline => L-Prolyl-tRNA(Pro). ATP + L-Proline + tRNA(Pro) <=> AMP + Diphosphate + L-Prolyl-tRNA(Pro) (R03661, EC 6.1.1.15). Catalysed by prolyl-tRNA synthetase: proS (CHH_0864).
L-Serine => L-Seryl-tRNA(Ser). ATP + L-Serine + tRNA(Ser) <=> AMP + Diphosphate + L-Seryl-tRNA(Ser) (R03662, EC 6.1.1.11). Catalysed by seryl-tRNA synthetase: serS (CHH_1348).
L-Threonine => L-Threonyl-tRNA(Thr). ATP + L-Threonine + tRNA(Thr) <=> AMP + Diphosphate + L-Threonyl-tRNA(Thr) (R03663, EC 6.1.1.3). Catalysed by threonyl-tRNA synthetase: thrS (CHH_1689).
L-Tryptophan => L-Tryptophanyl-tRNA(Trp). ATP + L-Tryptophan + tRNA(Trp) <=> AMP + Diphosphate + L-Tryptophanyl-tRNA(Trp) (R03664, EC 6.1.1.2). Catalysed by tryptophanyl-tRNA synthetase: trpS (CHH_1347).
L-Valine => L-Valyl-tRNA(Val). ATP + L-Valine + tRNA(Val) <=> AMP + Diphosphate + L-Valyl-tRNA(Val) (R03665, EC 6.1.1.9). Catalysed by valyl-tRNA synthetase: valS (CHH_0812).
L-Aspartate => L-Aspartyl-tRNA(Asp). tRNA(Asp) + L-Aspartate + ATP <=> L-Aspartyl-tRNA(Asp) + Diphosphate + AMP (R05577, EC 6.1.1.12). Catalysed by aspartyl-tRNA synthetase: aspS (CHH_0568).
L-Glutamate => L-Glutamyl-tRNA(Glu). tRNA(Glu) + L-Glutamate + ATP <=> L-Glutamyl-tRNA(Glu) + Diphosphate + AMP (R05578, EC 6.1.1.17, 6.1.1.24). Catalysed by glutamyl-tRNA synthetase: gltX2 (CHH_1606); nondiscriminating glutamyl-tRNA synthetase: gltX1.
L-Serine => L-Seryl-tRNA(Sec). ATP + L-Serine + tRNA(Sec) <=> AMP + Diphosphate + L-Seryl-tRNA(Sec) (R08218, EC 6.1.1.11). Catalysed by seryl-tRNA synthetase: serS.
L-Seryl-tRNA(Sec) => L-Selenocysteinyl-tRNA(Sec). L-Seryl-tRNA(Sec) + Selenophosphoric acid <=> L-Selenocysteinyl-tRNA(Sec) + Orthophosphate (R08219, EC 2.9.1.1). Catalysed by L-seryl-tRNA(Ser) seleniumtransferase: selA (CHH_1585).

[Other genes on the map]
CHH_0302: tRNA-Asn [K14220]
CHH_0531: tRNA-Asp [K14221]
CHH_1779: tRNA Cys [K14222]
CHH_0836: tRNA Gln [K14223]
CHH_1669: tRNA His [K14226]
CHH_0159: tRNA Ile [K14227]
CHH_1367: tRNA Phe [K14231]
CHH_1670: tRNA Pro [K14232]
CHH_1330: tRNA Trp [K14235]
CHH_1335: tRNA Tyr [K14236]
selC (CHH_1443): tRNA Sec [K14238]

Name of this pathway: Aminoacyl-tRNA biosynthesis - Campylobacter hyointestinalis
KEGG pathway chyo00970
Class: Genetic Information Processing > Translation
